Organism: Chondrus crispus
Source: MapMan bin assignment (Mercator4 X4, Ensembl Plants 39)

NatA-type N-terminal acetylase complex (1):
CHC_T00007027001

NatB-type N-terminal acetylase complex (2):
- CHC_T00008552001 (N-acetyltransferase)
- CHC_T00007851001 (hypothetical protein)

NatC-type N-terminal acetylase complex (2):
- CHC_T00004188001 (hypothetical protein)
- CHC_T00007834001 (hypothetical protein)

NatD-type N-terminal acetylase (1):
- CHC_T00005602001 (hypothetical protein)

Sirtuin-type lysine deacetylase (1):
- CHC_T00004236001 (hypothetical protein)

MapMan bin: Protein modification > acetylation
Identifier: 18.6
Parent bin: Protein modification
Child terms with annotated genes: Protein modification > acetylation > NatA-type N-terminal acetylase complex (1); Protein modification > acetylation > NatB-type N-terminal acetylase complex (2); Protein modification > acetylation > NatC-type N-terminal acetylase complex (2); Protein modification > acetylation > NatD-type N-terminal acetylase (1); Protein modification > acetylation > sirtuin-type lysine deacetylase (1)
